A KEGG organism pathway
Organism: Paenilisteria weihenstephanensis (Prokaryotes > Bacteria > Bacilli > Paenilisteria)
Genes are placed on KEGG's reference pathway by orthology. The organism may not use every step.

Genes:
UE46_01820: preprotein translocase subunit SecY [K03076]
UE46_01590: preprotein translocase subunit SecE [K03073]
UE46_03310: preprotein translocase subunit SecG [K03075]
UE46_09455: preprotein translocase subunit SecD [K12257]
UE46_09465: preprotein translocase subunit YajC [K03210]
UE46_16135: OxaA-like protein precursor [K03217]
UE46_08460: OxaA-like protein precursor [K03217]
UE46_02590: preprotein translocase subunit SecA [K03070; EC 7.4.2.8]
UE46_03680: preprotein translocase subunit SecA [K03070; EC 7.4.2.8]
UE46_07610: signal recognition particle [K03106; EC 3.6.5.4]
UE46_07595: cell division protein FtsY [K03110]
UE46_07935: signal peptidase I [K03100; EC 3.4.21.89]
UE46_07940: signal peptidase [K03100; EC 3.4.21.89]
UE46_07295: peptidase A8 [K03101; EC 3.4.23.36]

This pathway is Protein export - Paenilisteria weihenstephanensis.
KEGG pathway lwi03060
Class: Genetic Information Processing > Folding, sorting and degradation
